Ubiquinone and other terpenoid-quinone biosynthesis - Psychrobacillus psychrotolerans
KEGG pathway ppst00130
Organism: Psychrobacillus psychrotolerans (Prokaryotes > Bacteria > Bacilli > Psychrobacillus)
Derived from the reference map by orthology, which does not show that the pathway is active here.
Only part of this genome's gene assignments is listed here.
Class: Metabolism > Metabolism of cofactors and vitamins

Reactions
2-Succinylbenzoyl-CoA <=> 1,4-Dihydroxy-2-naphthoyl-CoA. 2-Succinylbenzoyl-CoA <=> 1,4-Dihydroxy-2-naphthoyl-CoA + H2O (R07263, EC 4.1.3.36). Catalysed by naphthoate synthase: menB (ACN6MU_09470).
